Protein translocation > chloroplast > thylakoid membrane Sec1 translocation system > component SecA1
Helianthus annuus, MapMan bin assignment (PLAZA 5.0)

Identifier: 23.1.5.1
Parent bin: Protein translocation > chloroplast > thylakoid membrane Sec1 translocation system

Genes assigned to this bin (1):
- HanXRQChr10g0286461
